# Pyruvate metabolism - Iamia sp. SCSIO 61187
KEGG pathway iam00620
Organism: Iamia sp. SCSIO 61187 (Prokaryotes > Bacteria > Actinomycetota > Iamia)
The steps and any description are KEGG's general ones. This genome's genes are matched to them by orthology.
Class: Metabolism > Carbohydrate metabolism

[Pyruvate oxidation, pyruvate => acetyl-CoA (module M00307, complete in this genome)]
Step 1: Pyruvate + Thiamin diphosphate => 2-(alpha-Hydroxyethyl)thiamine diphosphate. Pyruvate + Thiamin diphosphate <=> 2-(alpha-Hydroxyethyl)thiamine diphosphate + CO2 (R00014, EC 1.2.4.1). Catalysed by pyruvate dehydrogenase E1 component: aceE (HC251_07650).
Step 2: 2-(alpha-Hydroxyethyl)thiamine diphosphate + Enzyme N6-(lipoyl)lysine <=> [Dihydrolipoyllysine-residue acetyltransferase] S-acetyldihydrolipoyllysine + Thiamin diphosphate (R03270, EC 1.2.4.1). Catalysed by pyruvate dehydrogenase E1 component: aceE.
Step 3: [Dihydrolipoyllysine-residue acetyltransferase] S-acetyldihydrolipoyllysine <=> Acetyl-CoA + Enzyme N6-(dihydrolipoyl)lysine. Reaction R02569. No gene is listed for this step.
* Alternative to steps 1-3: Pyruvate => Acetyl-CoA. Pyruvate + CoA + NAD+ <=> Acetyl-CoA + CO2 + NADH + H+ (R00209, EC 1.2.1.104). Catalysed by pyruvate dehydrogenase E1 component: aceE; dihydrolipoyl dehydrogenase: lpdA (HC251_07725), lpdA (HC251_19285), lpdA (HC251_25055). Alternatively: 2 Reduced ferredoxin + Acetyl-CoA + CO2 + 2 H+ <=> 2 Oxidized ferredoxin + Pyruvate + CoA (R01196, EC 1.2.7.1, 1.2.7.11). Catalysed by 2-oxoglutarate/2-oxoacid ferredoxin oxidoreductase subunit alpha: HC251_10530; 2-oxoglutarate/2-oxoacid ferredoxin oxidoreductase subunit beta: HC251_10535; pyruvate-ferredoxin/flavodoxin oxidoreductase: nifJ (HC251_22435). Alternatively: Pyruvate + CoA + Oxidized flavodoxin <=> Acetyl-CoA + CO2 + Reduced flavodoxin (R10866, EC 1.2.8.1). Catalysed by pyruvate-ferredoxin/flavodoxin oxidoreductase: nifJ.
Step 4: Enzyme N6-(dihydrolipoyl)lysine <=> Enzyme N6-(lipoyl)lysine. Enzyme N6-(dihydrolipoyl)lysine + NAD+ <=> Enzyme N6-(lipoyl)lysine + NADH + H+ (R07618, EC 1.8.1.4). Catalysed by dihydrolipoyl dehydrogenase: lpdA.

[CAM (Crassulacean acid metabolism), dark (module M00168, complete in this genome)]
Step 1: Phosphoenolpyruvate + CO2 => Oxaloacetate. Orthophosphate + Oxaloacetate <=> H2O + Phosphoenolpyruvate + CO2 (R00345, EC 4.1.1.31). Catalysed by phosphoenolpyruvate carboxylase: ppc (HC251_02545).
Step 2: Oxaloacetate <=> (S)-Malate. (S)-Malate + NAD+ <=> Oxaloacetate + NADH + H+ (R00342, EC 1.1.1.37). Catalysed by malate dehydrogenase: HC251_01845.

[Further reactions]
* Pyruvate <=> Phosphoenolpyruvate. ATP + Pyruvate + Orthophosphate <=> AMP + Phosphoenolpyruvate + Diphosphate (R00206, EC 2.7.9.1). Catalysed by pyruvate, orthophosphate dikinase: HC251_22420.
* Phosphoenolpyruvate => Pyruvate. ATP + Pyruvate <=> ADP + Phosphoenolpyruvate (R00200, EC 2.7.1.40). Catalysed by pyruvate kinase: pyk (HC251_06160).
* Acetate <=> Acetyl adenylate. ATP + Acetate <=> Diphosphate + Acetyl adenylate (R00316, EC 6.2.1.1). Catalysed by acetyl-CoA synthetase: acsA (HC251_14580), acs (HC251_21760).
* Acetyl adenylate <=> Acetyl-CoA. Acetyl adenylate + CoA <=> AMP + Acetyl-CoA (R00236, EC 6.2.1.1). Catalysed by acetyl-CoA synthetase: acsA, acs.
* Acetyl-CoA => Acetoacetyl-CoA. 2 Acetyl-CoA <=> CoA + Acetoacetyl-CoA (R00238, EC 2.3.1.9). Catalysed by acetyl-CoA C-acetyltransferase: HC251_06330, HC251_15170, HC251_17675, HC251_17805, HC251_19895, HC251_20610, HC251_22990.
* (S)-Malate <=> Pyruvate. (S)-Malate + NAD+ <=> Pyruvate + CO2 + NADH + H+ (R00214, EC 1.1.1.38). Catalysed by malate dehydrogenase (oxaloacetate-decarboxylating): HC251_23150.
* Acetyl-CoA => Malonyl-CoA. ATP + Acetyl-CoA + HCO3- <=> ADP + Orthophosphate + Malonyl-CoA (R00742, EC 6.4.1.2). Catalysed by acetyl-CoA/propionyl-CoA/long-chain acyl-CoA carboxylase, biotin carboxylase, biotin carboxyl carrier protein: HC251_08275.
* Acetyl-CoA => alpha-Isopropylmalate. alpha-Isopropylmalate + CoA <=> Acetyl-CoA + 3-Methyl-2-oxobutanoic acid + H2O (R01213, EC 2.3.3.13). Catalysed by 2-isopropylmalate synthase: leuA (HC251_02575), HC251_20115.
* Phosphoenolpyruvate => Pyruvate. Nucleoside triphosphate + Pyruvate <=> NDP + Phosphoenolpyruvate (R02320, EC 2.7.1.40). Catalysed by pyruvate kinase: pyk.
* Oxaloacetate <=> Phosphoenolpyruvate. GTP + Oxaloacetate <=> GDP + Phosphoenolpyruvate + CO2 (R00431, EC 4.1.1.32). Catalysed by phosphoenolpyruvate carboxykinase (GTP): HC251_06225.
* Oxaloacetate <=> Phosphoenolpyruvate. ITP + Oxaloacetate <=> IDP + Phosphoenolpyruvate + CO2 (R00726, EC 4.1.1.32). Catalysed by phosphoenolpyruvate carboxykinase (GTP): HC251_06225.
* (S)-Malate <=> Fumarate. (S)-Malate <=> Fumarate + H2O (R01082, EC 4.2.1.2). Catalysed by fumarate hydratase, class I: HC251_17170; fumarate hydratase, class II: HC251_17150.
* (S)-Lactate => Pyruvate. (S)-Lactate + 2 Ferricytochrome c <=> Pyruvate + 2 Ferrocytochrome c + 2 H+ (R00196, EC 1.1.2.3). Catalysed by L-lactate dehydrogenase (cytochrome): HC251_06325.
* Acetaldehyde <=> Acetate. Acetaldehyde + NAD+ + H2O <=> Acetate + NADH + H+ (R00710, EC 1.2.1.3). Catalysed by aldehyde dehydrogenase (NAD+): HC251_01810, HC251_06750, HC251_10915, HC251_19795.
* Ethanol <=> Acetaldehyde. Ethanol + NAD+ <=> Acetaldehyde + NADH + H+ (R00754, EC 1.1.1.1). Catalysed by alcohol dehydrogenase, propanol-preferring: HC251_01500, HC251_02640, HC251_14570, HC251_14590.

[Compounds on the reference map, across all species]
Pyruvate; Acetyl-CoA; Acetate; Oxaloacetate; Succinate; Formate; Thiamin diphosphate; Phosphoenolpyruvate; Malonyl-CoA; Acetaldehyde; Fumarate; (S)-Malate; (S)-Lactate; Acetyl phosphate; (R)-Lactate; Acetoacetyl-CoA; (S)-Lactaldehyde; Ethanol; Methylglyoxal; (R)-Lactaldehyde; (R)-2-Hydroxybutane-1,2,4-tricarboxylate; (R)-2-Ethylmalate; alpha-Isopropylmalate; Acetylenedicarboxylate; (R)-S-Lactoylglutathione; 2-Hydroxyethylenedicarboxylate; 2-(alpha-Hydroxyethyl)thiamine diphosphate; Acetyl adenylate; 2-Propylmalate; Enzyme N6-(lipoyl)lysine; Enzyme N6-(dihydrolipoyl)lysine; [Dihydrolipoyllysine-residue acetyltransferase] S-acetyldihydrolipoyllysine

[Modules complete in this genome]
* CAM (Crassulacean acid metabolism), dark (M00168)
* Pyruvate oxidation, pyruvate => acetyl-CoA (M00307)

[Related pathways]
* Glycolysis / Gluconeogenesis; Citrate cycle (TCA cycle); Fatty acid biosynthesis; Alanine, aspartate and glutamate metabolism; Glycine, serine and threonine metabolism; Valine, leucine and isoleucine biosynthesis; Lysine biosynthesis; Glyoxylate and dicarboxylate metabolism; Propanoate metabolism; Butanoate metabolism; Nicotinate and nicotinamide metabolism
